NAD Metabolism in Flagellimonas eckloniae DOKDO 007
Subsystem of EMBL GEMs Flagellimonas eckloniae DOKDO 007, a genome-scale metabolic model of Flagellimonas eckloniae DOKDO 007. It holds 6 reactions and 5 genes.
The model file names no subsystems; reactions are grouped by the subsystem or pathway that their identifiers have in BiGG, VMH, KEGG or MetaCyc, so a group may be only a fragment of its pathway.

1. Nicotinate-mononucleotide adenylyltransferase, EC 6.3.5.1
   ATP + Deamino-NAD+ + L-Glutamine + H2O -> AMP + L-Glutamate + H+ + NAD+ + Diphosphate  (cytosol)
   Genes: WP_055394046.1

2. Nicotinamide ribonucleotide phosphohydrolase, EC 3.1.3.5
   H2O + NMN -> Phosphate + N Ribosylnicotinamide C11H15N2O5  (cytosol)
   Genes: WP_055392415.1 or WP_055396700.1

3. Purine nucleoside phosphorylase, EC 2.4.2.1
   Phosphate + N Ribosylnicotinamide C11H15N2O5 <-> H+ + Nicotinamide + Alpha-D-Ribose 1-phosphate  (cytosol)
   Genes: WP_055392606.1 or WP_055396655.1

4. Nucleotide phosphatase, EC 2.4.2.1
   H+ + Nicotinate + Alpha-D-Ribose 1-phosphate -> Phosphate + Nicotinate D-ribonucleoside  (cytosol)
   Genes: WP_055396655.1

5. Nicotinate D-ribonucleotide synthase (ATP), EC 2.7.1.173
   ATP + Nicotinate D-ribonucleoside -> ADP + H+ + Nicotinate D-ribonucleotide  (cytosol)
   Genes: WP_055392415.1

6. 5'-nucleotidase, EC 3.1.3.5
   H2O + Nicotinate D-ribonucleotide -> Phosphate + Nicotinate D-ribonucleoside  (cytosol)
   Genes: WP_055396700.1